Ubiquinone biosynthesis in Buttiauxella agrestis ATCC 33320

Class: Cofactor biosynthesis. Proteins placed by automatic annotation (unreviewed entries).

Member: chorismate lyase (EC 4.1.3.40). Genes: ubiC (GBAG_0133, A0A085GLK9)
  chorismate = 4-hydroxybenzoate + pyruvate [RHEA:16505]
Member: 4-hydroxybenzoate polyprenyltransferase (EC 2.5.1.39). Genes: ubiA (GBAG_0134, A0A085GLL0)
  all-trans-octaprenyl diphosphate + 4-hydroxybenzoate = 4-hydroxy-3-(all-trans-octaprenyl)benzoate + diphosphate [RHEA:27782]
Member: 2-methoxy-6-polyprenyl-1,4-benzoquinol methylase (EC 2.1.1.201); demethylmenaquinone methyltransferase (EC 2.1.1.163). Genes: ubiE (GBAG_0017, A0A085GMH7)
  a 2-methoxy-6-(all-trans-polyprenyl)benzene-1,4-diol + S-adenosyl-L-methionine = a 5-methoxy-2-methyl-3-(all-trans-polyprenyl)benzene-1,4-diol + S-adenosyl-L-homocysteine + H(+) [RHEA:28286]
  a 2-demethylmenaquinol + S-adenosyl-L-methionine = a menaquinol + S-adenosyl-L-homocysteine + H(+) [RHEA:42640]
Member: 4-hydroxy-3-polyprenylbenzoate decarboxylase (EC 4.1.1.98). Genes: ubiD (GBAG_0008, A0A085GMG8)
  a 4-hydroxy-3-(all-trans-polyprenyl)benzoate + H(+) = a 2-(all-trans-polyprenyl)phenol + CO2 [RHEA:41680]
Member: 3-demethylubiquinol 3-O-methyltransferase (EC 2.1.1.64); 2-polyprenyl-6-hydroxyphenol methylase (EC 2.1.1.222). Genes: ubiG (GBAG_1131, A0A085GGB7)
  a 3-demethylubiquinol + S-adenosyl-L-methionine = a ubiquinol + S-adenosyl-L-homocysteine + H(+) [RHEA:44380]
  a 3-(all-trans-polyprenyl)benzene-1,2-diol + S-adenosyl-L-methionine = a 2-methoxy-6-(all-trans-polyprenyl)phenol + S-adenosyl-L-homocysteine + H(+) [RHEA:31411]
Other members. Genes: yhbT (GBAG_3634, A0A085G1R8), yhbU (GBAG_3635, A0A085G1R9), ubiV (GBAG_3636, A0A085G1S0), GBAG_3403 (A0A085G337), ubiH (GBAG_3404, A0A085G338), ubiF (GBAG_1081, A0A085GG73), ubiK (GBAG_0507, A0A085GK15), ubiB (GBAG_0015, A0A085GMH5), yigP (GBAG_0016, A0A085GMH6)
